# Folate biosynthesis - Cryptococcus deuterogattii
KEGG pathway cdeu00790
Organism: Cryptococcus deuterogattii (Eukaryotes > Fungi > Basidiomycetes > Tremellomycetes)
Derived from the reference map by orthology, which does not show that the pathway is active here.
Class: Metabolism > Metabolism of cofactors and vitamins

## Tetrahydrofolate biosynthesis, GTP => THF (module M00126, partly present)
1) GTP => Formamidopyrimidine nucleoside triphosphate. GTP + H2O <=> Formamidopyrimidine nucleoside triphosphate (R00428, EC 3.5.4.16). Catalysed by GTP cyclohydrolase IA: CNBG_5462.
2) Formamidopyrimidine nucleoside triphosphate => 2,5-Diaminopyrimidine nucleoside triphosphate. Formamidopyrimidine nucleoside triphosphate + H2O <=> 2,5-Diaminopyrimidine nucleoside triphosphate + Formate (R05046, EC 3.5.4.16). Catalysed by GTP cyclohydrolase IA: CNBG_5462.
3) 2,5-Diaminopyrimidine nucleoside triphosphate <=> 2,5-Diamino-6-(5'-triphosphoryl-3',4'-trihydroxy-2'-oxopentyl)-amino-4-oxopyrimidine (R05048, EC 3.5.4.16). Catalysed by GTP cyclohydrolase IA: CNBG_5462.
4) 2,5-Diamino-6-(5'-triphosphoryl-3',4'-trihydroxy-2'-oxopentyl)-amino-4-oxopyrimidine => 7,8-Dihydroneopterin 3'-triphosphate. 7,8-Dihydroneopterin 3'-triphosphate + H2O <=> 2,5-Diamino-6-(5'-triphosphoryl-3',4'-trihydroxy-2'-oxopentyl)-amino-4-oxopyrimidine (R04639, EC 3.5.4.16). Catalysed by GTP cyclohydrolase IA: CNBG_5462.
5) 7,8-Dihydroneopterin 3'-triphosphate => Dihydroneopterin phosphate. Reaction R04638. No gene is listed for this step.
6) Dihydroneopterin phosphate => 7,8-Dihydroneopterin. Reaction R04621. No gene is listed for this step.
7) 7,8-Dihydroneopterin => 6-(Hydroxymethyl)-7,8-dihydropterin. 7,8-Dihydroneopterin <=> Glycolaldehyde + 6-(Hydroxymethyl)-7,8-dihydropterin (R03504, EC 4.1.2.25). Catalysed by dihydroneopterin aldolase / 2-amino-4-hydroxy-6-hydroxymethyldihydropteridine diphosphokinase / dihydropteroate synthase: CNBG_3441.
8) 6-(Hydroxymethyl)-7,8-dihydropterin => 6-Hydroxymethyl-7,8-dihydropterin diphosphate. ATP + 6-(Hydroxymethyl)-7,8-dihydropterin <=> AMP + 6-Hydroxymethyl-7,8-dihydropterin diphosphate (R03503, EC 2.7.6.3). Catalysed by dihydroneopterin aldolase / 2-amino-4-hydroxy-6-hydroxymethyldihydropteridine diphosphokinase / dihydropteroate synthase: CNBG_3441.
9) From the product of step 7: 6-(Hydroxymethyl)-7,8-dihydropterin => Dihydropteroate. 6-(Hydroxymethyl)-7,8-dihydropterin + 4-Aminobenzoate <=> Dihydropteroate + H2O (R03066, EC 2.5.1.15). Catalysed by dihydroneopterin aldolase / 2-amino-4-hydroxy-6-hydroxymethyldihydropteridine diphosphokinase / dihydropteroate synthase: CNBG_3441.
10) From the product of step 8: 6-Hydroxymethyl-7,8-dihydropterin diphosphate => Dihydropteroate. 6-Hydroxymethyl-7,8-dihydropterin diphosphate + 4-Aminobenzoate <=> Diphosphate + Dihydropteroate (R03067, EC 2.5.1.15). Catalysed by dihydroneopterin aldolase / 2-amino-4-hydroxy-6-hydroxymethyldihydropteridine diphosphokinase / dihydropteroate synthase: CNBG_3441.
11) Dihydropteroate => Dihydrofolate. ATP + Dihydropteroate + L-Glutamate <=> ADP + Orthophosphate + Dihydrofolate (R02237, EC 6.3.2.12, 6.3.2.17). Catalysed by folylpolyglutamate synthase: CNBG_3519; dihydrofolate synthase: CNBG_4252.
12) Dihydrofolate <=> Tetrahydrofolate. Tetrahydrofolate + NAD+ <=> Dihydrofolate + NADH + H+ (R00936, EC 1.5.1.3). Catalysed by dihydrofolate reductase: CNBG_5605. Alternatively: Tetrahydrofolate + NADP+ <=> Dihydrofolate + NADPH + H+ (R00939, EC 1.5.1.3). Catalysed by dihydrofolate reductase: CNBG_5605.

## Further reactions
* GTP => 2,5-Diamino-6-(5-phospho-D-ribosylamino)pyrimidin-4(3H)-one. GTP + 4 H2O <=> Formate + 2,5-Diamino-6-(5-phospho-D-ribosylamino)pyrimidin-4(3H)-one + 2 Orthophosphate (R00425, EC 3.5.4.25). Catalysed by GTP cyclohydrolase II: CNBG_1345.
* Dihydrofolate <=> Folate. Dihydrofolate + NAD+ <=> Folate + NADH + H+ (R02235, EC 1.5.1.3). Catalysed by dihydrofolate reductase: CNBG_5605.
* Folate => Tetrahydrofolate. Tetrahydrofolate + 2 NAD+ <=> Folate + 2 NADH + 2 H+ (R00937, EC 1.5.1.3). Catalysed by dihydrofolate reductase: CNBG_5605.
* Tetrahydrofolate <=> THF-L-glutamate. ATP + Tetrahydrofolate + L-Glutamate <=> ADP + Orthophosphate + THF-L-glutamate (R00942, EC 6.3.2.17). Catalysed by folylpolyglutamate synthase: CNBG_3519.
* Folate => Tetrahydrofolate. Tetrahydrofolate + 2 NADP+ <=> Folate + 2 NADPH + 2 H+ (R00940, EC 1.5.1.3). Catalysed by dihydrofolate reductase: CNBG_5605.
* Dihydrofolate <=> Folate. Dihydrofolate + NADP+ <=> Folate + NADPH + H+ (R02236, EC 1.5.1.3). Catalysed by dihydrofolate reductase: CNBG_5605.
* 7,8-Dihydrobiopterin => Tetrahydrobiopterin. Tetrahydrobiopterin + NADP+ <=> 7,8-Dihydrobiopterin + NADPH + H+ (R11765, EC 1.5.1.3). Catalysed by dihydrofolate reductase: CNBG_5605.
* Chorismate => 4-Amino-4-deoxychorismate. Chorismate + L-Glutamine <=> 4-Amino-4-deoxychorismate + L-Glutamate (R01716, EC 2.6.1.85). Catalysed by para-aminobenzoate synthetase: CNBG_1364.
* 4-Amino-4-deoxychorismate => 4-Aminobenzoate. 4-Amino-4-deoxychorismate <=> 4-Aminobenzoate + Pyruvate (R05553, EC 4.1.3.38). Catalysed by 4-amino-4-deoxychorismate lyase: CNBG_2242.
* THF-polyglutamate <=> THF-polyglutamate. ATP + THF-polyglutamate(n) + L-Glutamate <=> ADP + Orthophosphate + THF-polyglutamate(n+1) (R04241, EC 6.3.2.17). Catalysed by folylpolyglutamate synthase: CNBG_3519.
